L-tryptophan biosynthesis in Candidatus Midichloria mitochondrii IricVA

Class: Amino-acid biosynthesis. Proteins placed by automatic annotation (unreviewed entries).

Other members. Genes: trpF (midi_01163, F7XU80)
